Cell wall organisation > pectin > rhamnogalacturonan I > modification and degradation > alpha-L-arabinofuranosidase activities > bifunctional alpha-L-arabinofuranosidase and beta-D-xylosidase (ASD)
Ceratophyllum demersum, MapMan bin assignment (PLAZA 5.0)

Identifier: 21.3.2.2.4.1
Parent bin: Cell wall organisation > pectin > rhamnogalacturonan I > modification and degradation > alpha-L-arabinofuranosidase activities

Genes assigned to this bin (1):
- CDE08G0962
